NADH dehydrogenase in Actinokineospora UTMC 2448

Genome GCF_024760565.1 (Actinomycetota); 14 of 15 orthologous groups present.

- NuoB, NADH:ubiquinone oxidoreductase 20 kD subunit (chain B) or related Fe-S oxidoreductase (COG0377; EC 7.1.1.2): Actkin_RS30145 (WP_189209422.1, 182 aa)
- NuoD, NADH:ubiquinone oxidoreductase 49 kD subunit (chain D) (COG0649; EC 7.1.1.2): Actkin_RS30135 (WP_189209424.1, 437 aa)
- NuoK, NADH:ubiquinone oxidoreductase subunit 11 or 4L (chain K) (COG0713; EC 7.1.1.2): Actkin_RS30100 (WP_189209429.1, 99 aa)
- NuoA, NADH:ubiquinone oxidoreductase subunit 3 (chain A) (COG0838; EC 7.1.1.2): Actkin_RS30150 (WP_258905100.1, 132 aa)
- NuoJ, NADH:ubiquinone oxidoreductase subunit 6 (chain J) (COG0839; EC 7.1.1.2): Actkin_RS30105 (WP_258908048.1, 272 aa)
- NuoC, NADH:ubiquinone oxidoreductase 27 kD subunit (chain C) (COG0852; EC 7.1.1.2): Actkin_RS30140 (WP_258905099.1, 269 aa)
- NuoH, NADH:ubiquinone oxidoreductase subunit 1 (chain H) (COG1005; EC 7.1.1.2): Actkin_RS30115 (WP_258905095.1, 432 aa)
- NuoN, NADH:ubiquinone oxidoreductase subunit 2 (chain N) (COG1007; EC 7.1.1.2): Actkin_RS30085 (WP_229786767.1, 515 aa)
- NuoM, NADH:ubiquinone oxidoreductase subunit 4 (chain M) (COG1008; EC 7.1.1.2): Actkin_RS30090 (WP_189209430.1, 532 aa)
- NuoL, Membrane H+-translocase/NADH:ubiquinone oxidoreductase subunit 5 (chain L)/Multisubunit Na+/H+ antiporter, MnhA subunit (COG1009; EC 7.1.1.2): Actkin_RS25880 (WP_258904565.1, 360 aa), Actkin_RS30095 (WP_189210120.1, 649 aa)
- NuoG, NADH dehydrogenase/NADH:ubiquinone oxidoreductase 75 kD subunit (chain G) (COG1034; EC 7.1.1.2): Actkin_RS30120 (WP_258905096.1, 819 aa)
- NuoI, Formate hydrogenlyase subunit 6/NADH:ubiquinone oxidoreductase 23 kD subunit (chain I) (COG1143; EC 7.1.1.2): Actkin_RS30110 (WP_189209428.1, 174 aa)
- NuoF, NADH:ubiquinone oxidoreductase, NADH-binding 51 kD subunit (chain F) (COG1894; EC 7.1.1.2): Actkin_RS30125 (WP_258905097.1, 438 aa)
- NuoE, NADH:ubiquinone oxidoreductase 24 kD subunit (chain E) (COG1905; EC 7.1.1.2): Actkin_RS30130 (WP_258908050.1, 249 aa)
Not found in this genome: NDUFA12 (COG3761)
